# Cell cycle organisation > cell cycle control > cyclin-dependent regulation > cyclin-dependent protein kinase complex > catalytic component CDKE

Organism: Cenchrus purpureus
Source: MapMan bin assignment (PLAZA 5.0)

Genes assigned to this bin (2):
- GWHGAORA052643
- GWHGAORA028499

Identifier: 13.1.1.2.5
Parent bin: Cell cycle organisation > cell cycle control > cyclin-dependent regulation > cyclin-dependent protein kinase complex
